Organism: Azonexus hydrophilus. Proteins placed by automatic annotation (unreviewed entries).

Member: enoyl-[acyl-carrier-protein] reductase (NADH) (EC 1.3.1.9). Genes: BJN45_10885 (A0A1R1I5A9), BJN45_07800 (A0A1R1I8P0)
  a 2,3-saturated acyl-[ACP] + NAD(+) = a (2E)-enoyl-[ACP] + NADH + H(+) [RHEA:10240]
Member: beta-ketoacyl-[acyl-carrier-protein] synthase III (EC 2.3.1.180). Genes: fabH (BJN45_07235, A0A1R1I867)
  malonyl-[ACP] + acetyl-CoA + H(+) = 3-oxobutanoyl-[ACP] + CO2 + CoA [RHEA:12080]
Member: 3-oxoacyl-[acyl-carrier-protein] reductase (EC 1.1.1.100). Genes: fabG (BJN45_07225, A0A1R1I8N0)
  a (3R)-hydroxyacyl-[ACP] + NADP(+) = a 3-oxoacyl-[ACP] + NADPH + H(+) [RHEA:17397]
Member: beta-ketoacyl-[acyl-carrier-protein] synthase I (EC 2.3.1.41); beta-ketoacyl-[acyl-carrier-protein] synthase II (EC 2.3.1.179). Genes: BJN45_07215 (A0A1R1I8D5)
  a fatty acyl-[ACP] + malonyl-[ACP] + H(+) = a 3-oxoacyl-[ACP] + holo-[ACP] + CO2 [RHEA:22836]
  (9Z)-hexadecenoyl-[ACP] + malonyl-[ACP] + H(+) = 3-oxo-(11Z)-octadecenoyl-[ACP] + holo-[ACP] + CO2 [RHEA:55040]
Other members. Genes: BJN45_12795 (A0A1R1I3A7), acpP (BJN45_07220, A0A1R1I853)

Pathway: fatty acid biosynthesis (lipid metabolism) in Azonexus hydrophilus.
